EMBL GEMs Bradyrhizobium icense LMTR 13: Nucleotide Metabolism
Organism: Bradyrhizobium icense LMTR 13
3 reactions and 3 genes.
The model file names no subsystems; reactions are grouped by the subsystem or pathway that their identifiers have in BiGG, VMH, KEGG or MetaCyc, so a group may be only a fragment of its pathway.

1. Adenylate kinase (Inorganic triphosphate), EC 2.7.4.3
   AMP + Inorganic triphosphate <=> ADP + Diphosphate  (cytosol)
   Genes: WP_065728827.1

2. CTP synthase  NH3, EC 6.3.4.2
   ATP + Ammonium + UTP => ADP + CTP + 2 H+ + Phosphate  (cytosol)
   Genes: WP_065729198.1

3. 5-Methylcytosine aminohydrolase, EC 3.5.4.1
   H+ + H2O + 5-Methylcytosine <=> Ammonium + Thymine  (cytosol)
   Genes: WP_065731443.1